A KEGG organism pathway
Organism: Prodigiosinella confusarubida ATCC 39006 (Prokaryotes > Bacteria > Enterobacteria > Prodigiosinella)
Projected from a reference pathway through KEGG orthologs, so not all of it need apply to this organism.

Reaction sequence 1
1) Ascorbate => L-Ascorbate 6-phosphate. Protein N(pi)-phospho-L-histidine + Ascorbate <=> Protein histidine + L-Ascorbate 6-phosphate (R07671, EC 2.7.1.194). Catalysed by ascorbate PTS system EIIA or EIIAB component: CWC46_00740, cmtB (CWC46_09765), cmtB (CWC46_01640); ascorbate PTS system EIIB component: CWC46_00735, CWC46_09760, CWC46_01645; ascorbate PTS system EIIC component: CWC46_00730, CWC46_09755, CWC46_01650.
2) L-Ascorbate 6-phosphate => 3-Dehydro-L-gulonate 6-phosphate. L-Ascorbate 6-phosphate + H2O <=> 3-Dehydro-L-gulonate 6-phosphate (R07677, EC 3.1.1.-). Catalysed by L-ascorbate 6-phosphate lactonase: CWC46_00725.
3) 3-Dehydro-L-gulonate 6-phosphate => L-Xylulose 5-phosphate. 3-Dehydro-L-gulonate 6-phosphate + H+ <=> L-Xylulose 5-phosphate + CO2 (R07125, EC 4.1.1.85). Catalysed by 3-dehydro-L-gulonate-6-phosphate decarboxylase: ulaD (CWC46_00745), sgbH (CWC46_22705).
4) L-Xylulose 5-phosphate => L-Ribulose 5-phosphate. L-Ribulose 5-phosphate <=> L-Xylulose 5-phosphate (R03244, EC 5.1.3.22). Catalysed by L-ribulose-5-phosphate 3-epimerase: CWC46_00750, CWC46_22710.
5) L-Ribulose 5-phosphate <=> D-Xylulose 5-phosphate (R05850, EC 5.1.3.4). Catalysed by L-ribulose-5-phosphate 4-epimerase: araD (CWC46_22715), araD (CWC46_12345).

Reaction sequence 2
1) UDP-glucose => UDP-glucuronate. UDP-glucose + H2O + 2 NAD+ <=> UDP-glucuronate + 2 NADH + 2 H+ (R00286, EC 1.1.1.22). Catalysed by UDPglucose 6-dehydrogenase: CWC46_17855.
2) UDP-glucuronate <=> UDP-D-galacturonate (R01385, EC 5.1.3.6). Catalysed by UDP-glucuronate 4-epimerase: CWC46_17860.

Further reactions
- L-Gulonate <=> L-Gulono-1,4-lactone. L-Gulono-1,4-lactone + H2O <=> L-Gulonate (R02933, EC 3.1.1.17). Catalysed by gluconolactonase: CWC46_05695.
- D-Glucuronolactone <=> D-Glucarate. D-Glucuronolactone + NAD+ + 2 H2O <=> D-Glucarate + NADH + H+ (R02957, EC 1.2.1.3). Catalysed by aldehyde dehydrogenase (NAD+): CWC46_09200, CWC46_17115, CWC46_22080.
- D-Glucarate <=> 5-Dehydro-4-deoxy-D-glucarate. D-Glucarate <=> 5-Dehydro-4-deoxy-D-glucarate + H2O (R02752, EC 4.2.1.40). Catalysed by glucarate dehydratase: gudD (CWC46_07220).
- 2,5-Dioxopentanoate <=> 2-Oxoglutarate. 2,5-Dioxopentanoate + NADP+ + H2O <=> 2-Oxoglutarate + NADPH + H+ (R00264, EC 1.2.1.3). Catalysed by aldehyde dehydrogenase (NAD+): CWC46_09200, CWC46_17115, CWC46_22080.
- 5-Dehydro-4-deoxy-D-glucarate <=> 2-Hydroxy-3-oxopropanoate + Pyruvate. 5-Dehydro-4-deoxy-D-glucarate <=> Pyruvate + 2-Hydroxy-3-oxopropanoate (R02754, EC 4.1.2.20). Catalysed by 2-dehydro-3-deoxyglucarate aldolase: CWC46_07225.
- 2-Hydroxy-3-oxopropanoate + Pyruvate <=> 2-Dehydro-3-deoxy-D-glucarate (R03277, EC 4.1.2.20). Catalysed by 2-dehydro-3-deoxyglucarate aldolase: CWC46_07225.
- D-Glucarate <=> 2-Dehydro-3-deoxy-D-glucarate. D-Glucarate <=> 2-Dehydro-3-deoxy-D-glucarate + H2O (R08056, EC 4.2.1.40). Catalysed by glucarate dehydratase: gudD.
- L-Galactonate => D-Tagaturonate. L-Galactonate + NAD+ <=> D-Tagaturonate + NADH + H+ (R12146, EC 1.1.1.414). Catalysed by L-galactonate 5-dehydrogenase: CWC46_05270.
- 3-Dehydro-L-gulonate <=> (4R,5S)-4,5,6-Trihydroxy-2,3-dioxohexanoate. 3-Dehydro-L-gulonate + NAD+ <=> (4R,5S)-4,5,6-Trihydroxy-2,3-dioxohexanoate + NADH + H+ (R02637, EC 1.1.1.130). Catalysed by 3-dehydro-L-gulonate 2-dehydrogenase: CWC46_22685, CWC46_20890.
- 3-Dehydro-L-gulonate <=> (4R,5S)-4,5,6-Trihydroxy-2,3-dioxohexanoate. 3-Dehydro-L-gulonate + NADP+ <=> (4R,5S)-4,5,6-Trihydroxy-2,3-dioxohexanoate + NADPH + H+ (R02639, EC 1.1.1.130). Catalysed by 3-dehydro-L-gulonate 2-dehydrogenase: CWC46_22685, CWC46_20890.
- D-Galactarate <=> 5-Dehydro-4-deoxy-D-glucarate. D-Galactarate <=> 5-Dehydro-4-deoxy-D-glucarate + H2O (R05608, EC 4.2.1.42). Catalysed by galactarate dehydratase: garD (CWC46_07205).
- 3-Dehydro-L-gulonate => 3-Dehydro-L-gulonate 6-phosphate. 3-Dehydro-L-gulonate + ATP <=> 3-Dehydro-L-gulonate 6-phosphate + ADP (R07127, EC 2.7.1.53). Catalysed by L-xylulokinase: CWC46_22700.

The pathway described above: Ascorbate and aldarate metabolism - Prodigiosinella confusarubida ATCC 39006
KEGG pathway serq00053
Class: Metabolism > Carbohydrate metabolism

Modules complete in this genome
- Ascorbate degradation, ascorbate => D-xylulose-5P (M00550)
- UDP-GlcA/GalA biosynthesis, UDP-Glc => UDP-GlcA => UDP-GalA (M00999)
